A KEGG organism pathway
Organism: Parafrankia sp. EAN1pec (Prokaryotes > Bacteria > Actinomycetota > Parafrankia)
Projected from a reference pathway through KEGG orthologs, so not all of it need apply to this organism.

[Reaction sequence 1 (genes listed for only part of it)]
Step 1: Palmitoyl-CoA => trans-Hexadec-2-enoyl-CoA. Palmitoyl-CoA + FAD <=> trans-Hexadec-2-enoyl-CoA + FADH2 (R01279, EC 1.3.8.7, 1.3.8.8). Catalysed by acyl-CoA dehydrogenase: Franean1_0098, Franean1_1608, Franean1_1886, Franean1_3591, Franean1_3958, Franean1_4286, Franean1_4497, Franean1_4561, Franean1_6921; long-chain-acyl-CoA dehydrogenase: Franean1_2942, Franean1_3004.
Step 2: trans-Hexadec-2-enoyl-CoA <=> (S)-3-Hydroxyhexadecanoyl-CoA. (S)-3-Hydroxyhexadecanoyl-CoA <=> trans-Hexadec-2-enoyl-CoA + H2O (R04738, EC 4.2.1.17). Catalysed by 3-hydroxyacyl-CoA dehydrogenase / enoyl-CoA hydratase / 3-hydroxybutyryl-CoA epimerase: Franean1_2944.
Step 3: (S)-3-Hydroxyhexadecanoyl-CoA <=> 3-Oxopalmitoyl-CoA. (S)-3-Hydroxyhexadecanoyl-CoA + NAD+ <=> 3-Oxopalmitoyl-CoA + NADH + H+ (R04737, EC 1.1.1.35). Catalysed by 3-hydroxyacyl-CoA dehydrogenase / enoyl-CoA hydratase / 3-hydroxybutyryl-CoA epimerase: Franean1_2944.
Step 4: 3-Oxopalmitoyl-CoA <=> Tetradecanoyl-CoA + Acetyl-CoA. Tetradecanoyl-CoA + Acetyl-CoA <=> CoA + 3-Oxopalmitoyl-CoA (R03991, EC 2.3.1.16). Catalysed by acetyl-CoA acyltransferase: Franean1_1960, Franean1_3017, Franean1_3657, Franean1_4498, Franean1_4557, Franean1_5179, Franean1_6477, Franean1_7193.
Step 5: Tetradecanoyl-CoA => trans-Tetradec-2-enoyl-CoA. Tetradecanoyl-CoA + FAD <=> trans-Tetradec-2-enoyl-CoA + FADH2 (R03990, EC 1.3.8.7, 1.3.8.8). Catalysed by acyl-CoA dehydrogenase: Franean1_0098, Franean1_1608, Franean1_1886, Franean1_3591, Franean1_3958, Franean1_4286, Franean1_4497, Franean1_4561, Franean1_6921; long-chain-acyl-CoA dehydrogenase: Franean1_2942, Franean1_3004.
Step 6: trans-Tetradec-2-enoyl-CoA <=> (S)-3-Hydroxytetradecanoyl-CoA. (S)-3-Hydroxytetradecanoyl-CoA <=> trans-Tetradec-2-enoyl-CoA + H2O (R04740, EC 4.2.1.17). Catalysed by 3-hydroxyacyl-CoA dehydrogenase / enoyl-CoA hydratase / 3-hydroxybutyryl-CoA epimerase: Franean1_2944.
Step 7: (S)-3-Hydroxytetradecanoyl-CoA <=> 3-Oxotetradecanoyl-CoA. (S)-3-Hydroxytetradecanoyl-CoA + NAD+ <=> 3-Oxotetradecanoyl-CoA + NADH (R04739, EC 1.1.1.35). Catalysed by 3-hydroxyacyl-CoA dehydrogenase / enoyl-CoA hydratase / 3-hydroxybutyryl-CoA epimerase: Franean1_2944.
Step 8: 3-Oxotetradecanoyl-CoA <=> Lauroyl-CoA + Acetyl-CoA. Lauroyl-CoA + Acetyl-CoA <=> CoA + 3-Oxotetradecanoyl-CoA (R03858, EC 2.3.1.16). Catalysed by acetyl-CoA acyltransferase: Franean1_1960, Franean1_3017, Franean1_3657, Franean1_4498, Franean1_4557, Franean1_5179, Franean1_6477, Franean1_7193.
Step 9: Lauroyl-CoA => 2-trans-Dodecenoyl-CoA. Lauroyl-CoA + FAD <=> 2-trans-Dodecenoyl-CoA + FADH2 (R03857, EC 1.3.8.7, 1.3.8.8). Catalysed by acyl-CoA dehydrogenase: Franean1_0098, Franean1_1608, Franean1_1886, Franean1_3591, Franean1_3958, Franean1_4286, Franean1_4497, Franean1_4561, Franean1_6921; long-chain-acyl-CoA dehydrogenase: Franean1_2942, Franean1_3004.
Step 10: 2-trans-Dodecenoyl-CoA <=> (S)-3-Hydroxydodecanoyl-CoA. (S)-3-Hydroxydodecanoyl-CoA <=> 2-trans-Dodecenoyl-CoA + H2O (R04170, EC 4.2.1.17). Catalysed by 3-hydroxyacyl-CoA dehydrogenase / enoyl-CoA hydratase / 3-hydroxybutyryl-CoA epimerase: Franean1_2944.
Step 11: (S)-3-Hydroxydodecanoyl-CoA <=> 3-Oxododecanoyl-CoA. (S)-3-Hydroxydodecanoyl-CoA + NAD+ <=> 3-Oxododecanoyl-CoA + NADH + H+ (R04741, EC 1.1.1.35). Catalysed by 3-hydroxyacyl-CoA dehydrogenase / enoyl-CoA hydratase / 3-hydroxybutyryl-CoA epimerase: Franean1_2944.
Step 12: 3-Oxododecanoyl-CoA <=> Decanoyl-CoA + Acetyl-CoA. Decanoyl-CoA + Acetyl-CoA <=> CoA + 3-Oxododecanoyl-CoA (R04742, EC 2.3.1.16). Catalysed by acetyl-CoA acyltransferase: Franean1_1960, Franean1_3017, Franean1_3657, Franean1_4498, Franean1_4557, Franean1_5179, Franean1_6477, Franean1_7193.
Step 13: Decanoyl-CoA => trans-Dec-2-enoyl-CoA. Decanoyl-CoA + FAD <=> trans-Dec-2-enoyl-CoA + FADH2 (R04754, EC 1.3.8.7, 1.3.8.8). Catalysed by acyl-CoA dehydrogenase: Franean1_0098, Franean1_1608, Franean1_1886, Franean1_3591, Franean1_3958, Franean1_4286, Franean1_4497, Franean1_4561, Franean1_6921; long-chain-acyl-CoA dehydrogenase: Franean1_2942, Franean1_3004.
Step 14: trans-Dec-2-enoyl-CoA <=> (S)-Hydroxydecanoyl-CoA. (S)-Hydroxydecanoyl-CoA <=> trans-Dec-2-enoyl-CoA + H2O (R04744, EC 4.2.1.17). Catalysed by 3-hydroxyacyl-CoA dehydrogenase / enoyl-CoA hydratase / 3-hydroxybutyryl-CoA epimerase: Franean1_2944.
Step 15: (S)-Hydroxydecanoyl-CoA <=> 3-Oxodecanoyl-CoA. Reaction R04743. No gene is listed for this step.
Step 16: 3-Oxodecanoyl-CoA <=> Octanoyl-CoA + Acetyl-CoA. Octanoyl-CoA + Acetyl-CoA <=> CoA + 3-Oxodecanoyl-CoA (R03778, EC 2.3.1.16). Catalysed by acetyl-CoA acyltransferase: Franean1_1960, Franean1_3017, Franean1_3657, Franean1_4498, Franean1_4557, Franean1_5179, Franean1_6477, Franean1_7193.
Step 17: Octanoyl-CoA => trans-Oct-2-enoyl-CoA. Octanoyl-CoA + FAD <=> trans-Oct-2-enoyl-CoA + FADH2 (R03777, EC 1.3.8.7, 1.3.8.8). Catalysed by acyl-CoA dehydrogenase: Franean1_0098, Franean1_1608, Franean1_1886, Franean1_3591, Franean1_3958, Franean1_4286, Franean1_4497, Franean1_4561, Franean1_6921; long-chain-acyl-CoA dehydrogenase: Franean1_2942, Franean1_3004.
Step 18: trans-Oct-2-enoyl-CoA <=> (S)-3-Hydroxyoctanoyl-CoA. (S)-3-Hydroxyoctanoyl-CoA <=> trans-Oct-2-enoyl-CoA + H2O (R04746, EC 4.2.1.17). Catalysed by 3-hydroxyacyl-CoA dehydrogenase / enoyl-CoA hydratase / 3-hydroxybutyryl-CoA epimerase: Franean1_2944.
Step 19: (S)-3-Hydroxyoctanoyl-CoA <=> 3-Oxooctanoyl-CoA. (S)-3-Hydroxyoctanoyl-CoA + NAD+ <=> 3-Oxooctanoyl-CoA + NADH + H+ (R04745, EC 1.1.1.35). Catalysed by 3-hydroxyacyl-CoA dehydrogenase / enoyl-CoA hydratase / 3-hydroxybutyryl-CoA epimerase: Franean1_2944.
Step 20: 3-Oxooctanoyl-CoA <=> Hexanoyl-CoA + Acetyl-CoA. Hexanoyl-CoA + Acetyl-CoA <=> CoA + 3-Oxooctanoyl-CoA (R04747, EC 2.3.1.16). Catalysed by acetyl-CoA acyltransferase: Franean1_1960, Franean1_3017, Franean1_3657, Franean1_4498, Franean1_4557, Franean1_5179, Franean1_6477, Franean1_7193.
Step 21: Hexanoyl-CoA => trans-Hex-2-enoyl-CoA. Hexanoyl-CoA + FAD <=> trans-Hex-2-enoyl-CoA + FADH2 (R04751, EC 1.3.8.7, 1.3.8.8). Catalysed by acyl-CoA dehydrogenase: Franean1_0098, Franean1_1608, Franean1_1886, Franean1_3591, Franean1_3958, Franean1_4286, Franean1_4497, Franean1_4561, Franean1_6921; long-chain-acyl-CoA dehydrogenase: Franean1_2942, Franean1_3004.
Step 22: trans-Hex-2-enoyl-CoA <=> (S)-Hydroxyhexanoyl-CoA. (S)-Hydroxyhexanoyl-CoA <=> trans-Hex-2-enoyl-CoA + H2O (R04749, EC 4.2.1.17). Catalysed by 3-hydroxyacyl-CoA dehydrogenase / enoyl-CoA hydratase / 3-hydroxybutyryl-CoA epimerase: Franean1_2944.
Step 23: (S)-Hydroxyhexanoyl-CoA <=> 3-Oxohexanoyl-CoA. (S)-Hydroxyhexanoyl-CoA + NAD+ <=> 3-Oxohexanoyl-CoA + NADH + H+ (R04748, EC 1.1.1.35). Catalysed by 3-hydroxyacyl-CoA dehydrogenase / enoyl-CoA hydratase / 3-hydroxybutyryl-CoA epimerase: Franean1_2944.
Step 24: 3-Oxohexanoyl-CoA <=> Butanoyl-CoA + Acetyl-CoA. Acetyl-CoA + Butanoyl-CoA <=> CoA + 3-Oxohexanoyl-CoA (R01177, EC 2.3.1.16, 2.3.1.9). Catalysed by acetyl-CoA C-acetyltransferase: Franean1_1044, Franean1_2711, Franean1_2726, Franean1_2943, Franean1_3389, Franean1_3929, Franean1_4037, Franean1_4577; acetyl-CoA acyltransferase: Franean1_1960, Franean1_3017, Franean1_3657, Franean1_4498, Franean1_4557, Franean1_5179, Franean1_6477, Franean1_7193.
Step 25: Butanoyl-CoA => Crotonoyl-CoA. Butanoyl-CoA + FAD <=> FADH2 + Crotonoyl-CoA (R01175, EC 1.3.8.7). Catalysed by acyl-CoA dehydrogenase: Franean1_0098, Franean1_1608, Franean1_1886, Franean1_3591, Franean1_3958, Franean1_4286, Franean1_4497, Franean1_4561, Franean1_6921.
Step 26: Crotonoyl-CoA <=> (S)-3-Hydroxybutanoyl-CoA. (S)-3-Hydroxybutanoyl-CoA <=> Crotonoyl-CoA + H2O (R03026, EC 4.2.1.17). Catalysed by 3-hydroxyacyl-CoA dehydrogenase / enoyl-CoA hydratase / 3-hydroxybutyryl-CoA epimerase: Franean1_2944.
Step 27: (S)-3-Hydroxybutanoyl-CoA <=> Acetoacetyl-CoA. (S)-3-Hydroxybutanoyl-CoA + NAD+ <=> Acetoacetyl-CoA + NADH + H+ (R01975, EC 1.1.1.35). Catalysed by 3-hydroxyacyl-CoA dehydrogenase / enoyl-CoA hydratase / 3-hydroxybutyryl-CoA epimerase: Franean1_2944.
Step 28: Acetoacetyl-CoA <=> Acetyl-CoA. 2 Acetyl-CoA <=> CoA + Acetoacetyl-CoA (R00238, EC 2.3.1.16, 2.3.1.9). Catalysed by acetyl-CoA C-acetyltransferase: Franean1_1044, Franean1_2711, Franean1_2726, Franean1_2943, Franean1_3389, Franean1_3929, Franean1_4037, Franean1_4577; acetyl-CoA acyltransferase: Franean1_1960, Franean1_3017, Franean1_3657, Franean1_4498, Franean1_4557, Franean1_5179, Franean1_6477, Franean1_7193.

[Further reactions]
  Hexadecanoic acid <=> Palmitoyl-CoA. ATP + Hexadecanoic acid + CoA <=> AMP + Palmitoyl-CoA + Diphosphate (R01280, EC 6.2.1.3). Catalysed by long-chain-fatty-acid---CoA ligase: Franean1_1820, Franean1_3706, Franean1_3708, Franean1_3960, Franean1_4305, Franean1_4558, Franean1_4754, Franean1_6473.
  (S)-3-Hydroxybutanoyl-CoA <=> (R)-3-Hydroxybutanoyl-CoA (R03276, EC 5.1.2.3). Catalysed by 3-hydroxyacyl-CoA dehydrogenase / enoyl-CoA hydratase / 3-hydroxybutyryl-CoA epimerase: Franean1_2944.
  Primary alcohol <=> Aldehyde. Primary alcohol + NAD+ <=> Aldehyde + NADH + H+ (R00623, EC 1.1.1.1). Catalysed by S-(hydroxymethyl)glutathione dehydrogenase / alcohol dehydrogenase: Franean1_6841; alcohol dehydrogenase, propanol-preferring: Franean1_6571.
  Aldehyde <=> Fatty acid. Aldehyde + NAD+ + H2O <=> Fatty acid + NADH + H+ (R00631, EC 1.2.1.3). Catalysed by aldehyde dehydrogenase (NAD+): Franean1_0346, Franean1_0618, Franean1_1787, Franean1_2715, Franean1_3281, Franean1_3699, Franean1_4287, Franean1_4456, Franean1_4515, Franean1_4526, Franean1_4593, Franean1_4733, Franean1_5389, Franean1_6855, Franean1_6857, Franean1_7185.
  Fatty acid => omega-Hydroxy fatty acid. Fatty acid + Oxygen + 2 Reduced rubredoxin + 2 H+ <=> omega-Hydroxy fatty acid + 2 Oxidized rubredoxin + H2O (R01347, EC 1.14.15.3). Catalysed by alkane 1-monooxygenase: Franean1_2192.
  Reduced rubredoxin + Alkane => Primary alcohol + Oxidized rubredoxin. Alkane + 2 Reduced rubredoxin + Oxygen + 2 H+ <=> 2 Oxidized rubredoxin + Primary alcohol + H2O (R02281, EC 1.14.15.3). Catalysed by alkane 1-monooxygenase: Franean1_2192.

The pathway described above: Fatty acid degradation - Parafrankia sp. EAN1pec
KEGG pathway fre00071
Class: Metabolism > Lipid metabolism

[Modules complete in this genome]
  beta-Oxidation, acyl-CoA synthesis (M00086)
  beta-Oxidation (M00087)
